Sulfate assimilation in Microbotryum saponariae

Class: Sulfur metabolism. Proteins placed by automatic annotation (unreviewed entries).

Member: sulfate adenylyltransferase (EC 2.7.7.4); adenylyl-sulfate kinase (EC 2.7.1.25). Genes: MET3 (BZ3500_MVSOF-1268-A1-R1_CHR9G10386, A0A2X0K8G5)
  sulfate + ATP + H(+) = adenosine 5'-phosphosulfate + diphosphate [RHEA:18133]
  adenosine 5'-phosphosulfate + ATP = 3'-phosphoadenylyl sulfate + ADP + H(+) [RHEA:24152]
